Fatty acids biosynthesis in Evansella cellulosilytica DSM 2522

Genome GCF_000177235.2 (Bacilli); 14 of 15 orthologous groups present.

- AccA, Acetyl-CoA carboxylase alpha subunit (COG0825; EC 6.4.1.2): BCELL_RS15930 (WP_013489799.1, 326 aa)
- AccB, Biotin carboxyl carrier protein (COG0511): BCELL_RS08610 (WP_013488310.1, 163 aa)
- AccD, Acetyl-CoA carboxylase beta subunit (COG0777; EC 6.4.1.2): BCELL_RS15935 (WP_013489800.1, 286 aa)
- FabD, Malonyl CoA-acyl carrier protein transacylase (COG0331; EC 2.3.1.39): BCELL_RS12565 (WP_013489127.1, 315 aa)
- FabH, 3-oxoacyl-[acyl-carrier-protein] synthase III (COG0332; EC 2.3.1.41;EC 2.3.1.180): BCELL_RS03335 (WP_013487261.1, 327 aa), BCELL_RS14465 (WP_013489504.1, 310 aa)
- FabG, 3-oxoacyl-[acyl-carrier-protein] reductase (COG1028; EC 1.1.1.100): BCELL_RS02905 (WP_013487172.1, 282 aa), BCELL_RS03660 (WP_013487326.1, 326 aa), BCELL_RS04790 (WP_013487560.1, 251 aa), BCELL_RS04890 (WP_013487583.1, 252 aa), BCELL_RS04935 (WP_013487592.1, 251 aa), BCELL_RS06850 (WP_013487956.1, 292 aa), BCELL_RS08920 (WP_013488373.1, 248 aa), BCELL_RS09915 (WP_013488580.1, 258 aa), BCELL_RS12050 (WP_013489027.1, 243 aa), BCELL_RS12560 (WP_013489126.1, 245 aa), BCELL_RS15995 (WP_198283986.1, 268 aa), BCELL_RS19060 (WP_013490422.1, 238 aa), BCELL_RS20865 (WP_013490782.1, 299 aa)
- FabA, 3-hydroxymyristoyl/3-hydroxydecanoyl-[acyl carrier protein] dehydratase (COG0764; EC 4.2.1.59): BCELL_RS19930 (WP_013490597.1, 143 aa)
- FabI, Enoyl-[acyl-carrier-protein] reductase (COG0623; EC 1.3.1.9): BCELL_RS14310 (WP_013489471.1, 259 aa)
- FabB, 3-oxoacyl-[acyl-carrier-protein] synthase (COG0304; EC 2.3.1.41): BCELL_RS14260 (WP_041808305.1, 412 aa), BCELL_RS14460 (WP_013489503.1, 413 aa)
- PaaJ, Acetyl-CoA acetyltransferase (COG0183; EC 2.3.1.9): BCELL_RS17105 (WP_013490022.1, 393 aa), BCELL_RS20315 (WP_013490671.1, 393 aa)
- FadB, 3-hydroxyacyl-CoA dehydrogenase (COG1250; EC 1.1.1.35): BCELL_RS17110 (WP_013490023.1, 795 aa), BCELL_RS20310 (WP_013490670.1, 284 aa)
- CaiD, Enoyl-CoA hydratase/carnithine racemase (COG1024; EC 4.2.1.17;EC 4.2.1.149): BCELL_RS15625 (WP_013489738.1, 256 aa), BCELL_RS17110 (WP_013490023.1, 795 aa)
- CaiA, Acyl-CoA dehydrogenase (COG1960; EC 1.3.99.-): BCELL_RS03995 (WP_013487397.1, 392 aa), BCELL_RS17100 (WP_013490021.1, 593 aa), BCELL_RS20300 (WP_013490668.1, 379 aa), BCELL_RS20305 (WP_013490669.1, 383 aa)
- AcpP, Acyl carrier protein (COG0236): BCELL_RS12555 (WP_013489125.1, 77 aa)
Not found in this genome: AccC (COG0439)
